# Two-component system - Cellulosilyticum lentocellum
KEGG pathway cle02020
Organism: Cellulosilyticum lentocellum (Prokaryotes > Bacteria > Clostridia > Cellulosilyticum)
The steps and any description are KEGG's general ones. This genome's genes are matched to them by orthology.
Class: Environmental Information Processing > Signal transduction

Two-component signal transduction systems enable bacteria to sense, respond, and adapt to changes in their environment or in their intracellular state. Each two-component system consists of a sensor protein-histidine kinase (HK) and a response regulator (RR). In the prototypical two-component pathway, the sensor HK phosphorylates its own conserved His residue in response to a signal(s) in the environment. Subsequently, the phosphoryl group of HK is transferred onto a specific Asp residue on the RR. The activated RR can then effect changes in cellular physiology, often by regulating gene expression. Two-component pathways thus often enable cells to sense and respond to stimuli by inducing changes in transcription.

## Interactions and regulation (reference wiring, genes placed by orthology)
- Orthophosphate is linked to Clole_1134 [phoR] (relation type not given).
- Clole_1134 [phoR] activates Clole_1133 [phoB1]/Clole_0103 [phoB1]/Clole_0645 [phoB1] by phosphorylation.
- Clole_1133 [phoB1]/Clole_0103 [phoB1]/Clole_0645 [phoB1] induces expression of Clole_3865 [ALP].
- Clole_3940 [cssS] activates Clole_3939 [cssR] by phosphorylation.
- Clole_3939 [cssR] induces expression of Clole_1672 [degP]/Clole_1248 [degP].
- Potassium cation activates Clole_2249 [kdpD].
- Clole_2249 [kdpD] activates Clole_2250 [kdpE] by phosphorylation.
- Clole_3775 [vicK] activates Clole_3776 [vicR] by phosphorylation.
- Bacitracin is linked to the complex of Clole_0427 [braE] + Clole_0426 [braD] (relation type not given).
- Clole_3065 [ciaH]/Clole_3066 [ciaH] inhibits Clole_1231 [ciaR].
- Clole_1231 [ciaR] induces expression of Clole_1231 [ciaR] and Clole_3065 [ciaH]/Clole_3066 [ciaH].
- The complex of Clole_2435 [cheA] + Clole_0184 [mcp] group (Clole_0184 [mcp], Clole_0694 [mcp], Clole_0777 [mcp], Clole_0778 [mcp], Clole_0651 [mcp], Clole_1528 [mcp], Clole_1144 [mcp], Clole_2684 [mcp], Clole_1653 [mcp], Clole_2560 [mcp], Clole_2846 [mcp], Clole_3413 [mcp], Clole_3044 [mcp], Clole_4122 [mcp], Clole_3430 [mcp], Clole_3868 [mcp], Clole_3990 [mcp], Clole_3649 [mcp], Clole_3650 [mcp], Clole_4204 [mcp]) + Clole_1114 [cheW]/Clole_2434 [cheW] activates Clole_2445 [cheY]/Clole_2134 [cheY]/Clole_0906 [cheY], Clole_2436 [cheB] and Clole_1147 [cheV] by phosphorylation.
- Clole_2436 [cheB] inhibits Clole_0184 [mcp] group by demethylation.
- Clole_2261 [cheR] activates Clole_0184 [mcp] group by methylation.
- Clole_0018 [arlS] activates Clole_0019 [arlR] by phosphorylation.
- Clole_0032 [vanRC] induces expression of Clole_1514 [vanT], Clole_2165 [vanY]/Clole_0320 [vanY], Clole_1511 [vanC] and Clole_1512 [vanXY].
- Clole_0570 [yesM] group (Clole_0570 [yesM], Clole_2049 [yesM], Clole_0505 [yesM], Clole_0522 [yesM], Clole_1014 [yesM], Clole_1340 [yesM], Clole_3690 [yesM], Clole_3986 [yesM], Clole_2591 [yesM], Clole_0514 [yesM]) activates Clole_1341 [yesN] group (Clole_1341 [yesN], Clole_0504 [yesN], Clole_0515 [yesN], Clole_0523 [yesN], Clole_1015 [yesN], Clole_2050 [yesN], Clole_3987 [yesN], Clole_2590 [yesN], Clole_0571 [yesN]) by phosphorylation.
- Clole_3598 [flgM] inhibits Clole_2431 [fliA].
- Clole_0427 [braE] activates Clole_0359 [braS]/Clole_0425 [braS].
- Clole_0359 [braS]/Clole_0425 [braS] activates Clole_0358 [braR]/Clole_0410 [braR] by phosphorylation.
- Clole_0358 [braR]/Clole_0410 [braR] induces expression of Clole_0426 [braD], Clole_0427 [braE], Clole_0360 [bceA] and Clole_0361 [bceB].

## Genes
- Clole_1134: multi-sensor signal transduction histidine kinase [K07636; EC 2.7.13.3]
- Clole_1133: two component transcriptional regulator, winged helix family [K07658]
- Clole_0103: two component transcriptional regulator, winged helix family [K07658]
- Clole_0645: two component transcriptional regulator, winged helix family [K07658]
- Clole_3865: Alkaline phosphatase [K01077; EC 3.1.3.1]
- Clole_1136: phosphate binding protein [K02040]
- Clole_1137: phosphate binding protein [K02040]
- Clole_3940: integral membrane sensor signal transduction histidine kinase [K07650; EC 2.7.13.3]
- Clole_3939: two component transcriptional regulator, winged helix family [K07770]
- Clole_1672: peptidase S1 and S6 chymotrypsin/Hap [K04771; EC 3.4.21.107]
- Clole_1248: peptidase S1 and S6 chymotrypsin/Hap [K04771; EC 3.4.21.107]
- Clole_3591: flagellin domain protein [K02406]
- Clole_1041: flagellin domain protein [K02406]
- Clole_0848: flagellin domain protein [K02406]
- Clole_2431: RNA polymerase, sigma 28 subunit, FliA/WhiG [K02405]
- Clole_3933: MotA/TolQ/ExbB proton channel [K02556]
- Clole_2450: MotA/TolQ/ExbB proton channel [K02556]
- Clole_2249: multi-sensor signal transduction histidine kinase [K07646; EC 2.7.13.3]
- Clole_2250: two component transcriptional regulator, winged helix family [K07667]
- Clole_1673: two component transcriptional regulator, winged helix family [K07775]
- Clole_3775: integral membrane sensor signal transduction histidine kinase [K07652; EC 2.7.13.3]
- Clole_3776: two component transcriptional regulator, winged helix family [K07668]
- Clole_0001: chromosomal replication initiator protein DnaA [K02313]
- Clole_0360: Polyamine-transporting ATPase [K11631]
- Clole_0361: protein of unknown function DUF214 [K11632]
- Clole_0427: protein of unknown function DUF214 [K19084]
- Clole_0426: Fe(3+)-transporting ATPase [K19083]
- Clole_0359: integral membrane sensor signal transduction histidine kinase [K19081; EC 2.7.13.3]
- Clole_0425: integral membrane sensor signal transduction histidine kinase [K19081; EC 2.7.13.3]
- Clole_0358: two component transcriptional regulator, winged helix family [K19082]
- Clole_0410: two component transcriptional regulator, winged helix family [K19082]
- Clole_3065: integral membrane sensor signal transduction histidine kinase [K14982; EC 2.7.13.3]
- Clole_3066: integral membrane sensor signal transduction histidine kinase [K14982; EC 2.7.13.3]
- Clole_1231: two component transcriptional regulator, winged helix family [K14983]
- Clole_0032: two component transcriptional regulator, winged helix family [K18349]
- Clole_2165: Serine-type D-Ala-D-Ala carboxypeptidase [K07260; EC 3.4.17.14]
- Clole_0320: peptidase M15B and M15C DD-carboxypeptidase VanY/endolysin [K07260; EC 3.4.17.14]
- Clole_1511: D-alanine/D-alanine ligase [K18856; EC 6.3.2.35]
- Clole_1512: peptidase M15B and M15C DD-carboxypeptidase VanY/endolysin [K18866; EC 3.4.13.22, 3.4.17.14]
- Clole_1514: alanine racemase [K18348; EC 5.1.1.18, 5.1.1.1]
- Clole_0018: integral membrane sensor signal transduction histidine kinase [K18940; EC 2.7.13.3]
- Clole_0019: two component transcriptional regulator, winged helix family [K18941]
- Clole_0118: integral membrane sensor signal transduction histidine kinase [K20487; EC 2.7.13.3]
- Clole_1756: sporulation transcriptional activator Spo0A [K07699]
- Clole_1048: malic protein NAD-binding protein [K00027; EC 1.1.1.38]
- Clole_0069: Phosphonate-transporting ATPase [K09697; EC 7.2.2.4]
- Clole_0070: Abortive infection protein [K09696]
- Clole_1891: Accessory gene regulator B [K07813]
- Clole_3592: carbon storage regulator, CsrA [K03563]
- Clole_3766: type II secretion system protein E [K02283; EC 7.4.2.8]
- Clole_3702: nitrogen regulatory protein P-II [K04751]
- Clole_1527: nitrogen regulatory protein P-II [K04751]
- Clole_2194: Glutamine synthetase type III domain-containing protein [K01915; EC 6.3.1.2]
- Clole_4238: Glutamine synthetase type III domain-containing protein [K01915; EC 6.3.1.2]
- Clole_4245: glutamine synthetase, type I [K01915; EC 6.3.1.2]
- Clole_1719: hypothetical protein [K02650]
- Clole_1731: hypothetical protein [K02650]
- Clole_2261: MCP methyltransferase, CheR-type [K00575; EC 2.1.1.80]
- Clole_0184: methyl-accepting chemotaxis sensory transducer with Cache sensor [K03406]
- Clole_0694: methyl-accepting chemotaxis sensory transducer [K03406]
- Clole_0777: methyl-accepting chemotaxis sensory transducer [K03406]
- Clole_0778: methyl-accepting chemotaxis sensory transducer [K03406]
- Clole_0651: methyl-accepting chemotaxis sensory transducer [K03406]
- Clole_1528: methyl-accepting chemotaxis sensory transducer [K03406]
- Clole_1144: methyl-accepting chemotaxis sensory transducer [K03406]
- Clole_2684: methyl-accepting chemotaxis sensory transducer [K03406]
- Clole_1653: methyl-accepting chemotaxis sensory transducer [K03406]
- Clole_2560: methyl-accepting chemotaxis sensory transducer [K03406]
- Clole_2846: methyl-accepting chemotaxis sensory transducer [K03406]
- Clole_3413: methyl-accepting chemotaxis sensory transducer [K03406]
- Clole_3044: methyl-accepting chemotaxis sensory transducer with Cache sensor [K03406]
- Clole_4122: methyl-accepting chemotaxis sensory transducer with Cache sensor [K03406]
- Clole_3430: putative methyl-accepting chemotaxis sensory transducer [K03406]
- Clole_3868: methyl-accepting chemotaxis sensory transducer [K03406]
- Clole_3990: methyl-accepting chemotaxis sensory transducer [K03406]
- Clole_3649: methyl-accepting chemotaxis sensory transducer [K03406]
- Clole_3650: methyl-accepting chemotaxis sensory transducer [K03406]
- Clole_4204: methyl-accepting chemotaxis sensory transducer [K03406]
- Clole_1114: CheW protein [K03408]
- Clole_2434: CheW protein [K03408]
- Clole_2435: CheA signal transduction histidine kinase [K03407; EC 2.7.13.3]
- Clole_2445: response regulator receiver protein [K03413]
- Clole_2134: response regulator receiver protein [K03413]
- Clole_0906: response regulator receiver protein [K03413]
- Clole_2436: CheB methylesterase [K03412; EC 3.1.1.61, 3.5.1.44]
- Clole_1147: response regulator receiver modulated CheW protein [K03415]
- Clole_0570: integral membrane sensor signal transduction histidine kinase [K07718; EC 2.7.13.3]
- Clole_2049: integral membrane sensor signal transduction histidine kinase [K07718; EC 2.7.13.3]
- Clole_0505: integral membrane sensor signal transduction histidine kinase [K07718; EC 2.7.13.3]
- Clole_0522: integral membrane sensor signal transduction histidine kinase [K07718; EC 2.7.13.3]
- Clole_1014: integral membrane sensor signal transduction histidine kinase [K07718; EC 2.7.13.3]
- Clole_1340: signal transduction histidine kinase, LytS [K07718; EC 2.7.13.3]
- Clole_3690: integral membrane sensor signal transduction histidine kinase [K07718; EC 2.7.13.3]
- Clole_3986: integral membrane sensor signal transduction histidine kinase [K07718; EC 2.7.13.3]
- Clole_2591: integral membrane sensor signal transduction histidine kinase [K07718; EC 2.7.13.3]
- Clole_0514: signal transduction histidine kinase, LytS [K07718; EC 2.7.13.3]
- Clole_1341: two component transcriptional regulator, AraC family [K07720]
- Clole_0504: two component transcriptional regulator, AraC family [K07720]
- Clole_0515: two component transcriptional regulator, AraC family [K07720]
- Clole_0523: response regulator receiver protein [K07720]
- Clole_1015: two component transcriptional regulator, AraC family [K07720]
- Clole_2050: two component transcriptional regulator, AraC family [K07720]
- Clole_3987: two component transcriptional regulator, AraC family [K07720]
- Clole_2590: two component transcriptional regulator, AraC family [K07720]
- Clole_0571: two component transcriptional regulator, AraC family [K07720]
- Clole_0266: protein tyrosine phosphatase [K25307; EC 3.1.3.48]
- Clole_3629: UDP-N-acetylglucosamine 2-epimerase [K01791; EC 5.1.3.14]
- Clole_2811: Pectinesterase [K01051; EC 3.1.1.11]
- Clole_1221: Pectinesterase [K01051; EC 3.1.1.11]
- Clole_3976: Cellulase [K01179; EC 3.2.1.4]
- Clole_0675: Cellulose 1,4-beta-cellobiosidase [K01179; EC 3.2.1.4]
- Clole_2863: glycoside hydrolase family 5 [K01179; EC 3.2.1.4]
- Clole_1765: glycoside hydrolase family 5 [K01179; EC 3.2.1.4]
- Clole_3667: Cellulase [K01179; EC 3.2.1.4]
- Clole_0683: Cellulase., Gelatinase B [K01179; EC 3.2.1.4]
- Clole_0038: Cellulose 1,4-beta-cellobiosidase [K01179; EC 3.2.1.4]
- Clole_2598: glycoside hydrolase family 5 [K01179; EC 3.2.1.4]
- Clole_0709: Cellulase [K01179; EC 3.2.1.4]
- Clole_2599: type 3a cellulose-binding domain protein [K01179; EC 3.2.1.4]
- Clole_1921: Cellulase [K01179; EC 3.2.1.4]
- Clole_0485: Cellulase [K01179; EC 3.2.1.4]
- Clole_3598: flagellar biosynthesis anti-sigma factor protein FlgM [K02398]
